Aminobenzoate degradation - Geobacillus genomosp. 3
KEGG pathway gjf00627
Organism: Geobacillus genomosp. 3 (Prokaryotes > Bacteria > Bacilli > Geobacillus)
The steps and any description are KEGG's general ones. This genome's genes are matched to them by orthology.
Class: Metabolism > Xenobiotics biodegradation and metabolism

[Reactions]
Benzoyl phosphate => Benzoate. Benzoyl phosphate + H2O <=> Benzoate + Orthophosphate (R01421, EC 3.6.1.7). Catalysed by acylphosphatase: M493_02425.
Crotonoyl-CoA => (S)-3-Hydroxybutanoyl-CoA. (S)-3-Hydroxybutanoyl-CoA <=> Crotonoyl-CoA + H2O (R03026, EC 4.2.1.17). Catalysed by enoyl-CoA hydratase: M493_10445.
